Organism: Imshaugia aleurites. Proteins placed by automatic annotation (unreviewed entries).

Sub-pathway: all-trans-phytoene from geranylgeranyl diphosphate
Step 1 of 1: 15-cis-phytoene synthase (EC 2.5.1.32); lycopene beta-cyclase (EC 5.5.1.19). Genes: IMSHALPRED_007554 (A0A8H3ER83)
  2 (2E,6E,10E)-geranylgeranyl diphosphate = 15-cis-phytoene + 2 diphosphate [RHEA:34475]
  all-trans-lycopene = gamma-carotene [RHEA:32219]
  gamma-carotene = all-trans-beta-carotene [RHEA:32239]

Pathway: phytoene biosynthesis (carotenoid biosynthesis) in Imshaugia aleurites.
